L-phenylalanine biosynthesis in Flavobacterium crassostreae

Class: Amino-acid biosynthesis. Proteins placed by automatic annotation (unreviewed entries).

Sub-pathway: phenylpyruvate from prephenate
Step 1 of 1: prephenate dehydratase (EC 4.2.1.51). Genes: LPBF_08775 (A0A1B9DZL9)
  prephenate + H(+) = 3-phenylpyruvate + CO2 + H2O [RHEA:21648]
